Malonyl-CoA biosynthesis in Xenorhabdus miraniensis

Class: Lipid metabolism. Proteins placed by automatic annotation (unreviewed entries).

Sub-pathway: malonyl-CoA from acetyl-CoA
Step 1 of 1: biotin carboxylase (EC 6.3.4.14). Genes: Xmir_02020 (A0A2D0JRF7)
  N(6)-biotinyl-L-lysyl-[protein] + hydrogencarbonate + ATP = N(6)-carboxybiotinyl-L-lysyl-[protein] + ADP + phosphate + H(+) [RHEA:13501]
Step 1 of 1: acetyl-CoA carboxytransferase (EC 2.1.3.15). Genes: accA (Xmir_01804, A0A2D0JRM2), accD (Xmir_00757, A0A2D0JU59)
  N(6)-carboxybiotinyl-L-lysyl-[protein] + acetyl-CoA = N(6)-biotinyl-L-lysyl-[protein] + malonyl-CoA [RHEA:54728]
